Path2Models BMID000000141857: Fatty acid biosynthesis
Organism: Exiguobacterium sp. (strain ATCC BAA-1283 / AT1b)
44 reactions and 16 genes.
The model assigns no subsystems; reactions are grouped by the KEGG pathway of their KEGG reaction, so a group may be only a fragment of its pathway. Arrows are two-way because the pipeline did not curate directions.

reaction | equation | compartment | EC | gene rule | PMID
R07765 | H(+) + NADH(2-) + (2E)-Octadecenoyl-[acp] <=> Octadecanoyl-[acyl-carrier protein] + NAD(+) | intracellular | 1.3.1.93 | EAT1b_2757 | -
Hexadecanoyl-[acyl-carrier protein]:malonyl-CoA C-acyltransferase(decarboxylating, oxoacyl- and enoyl-reducing) | H(+) + NADH(2-) + trans-Hexadec-2-enoyl-[acp] <=> NAD(+) + palmitoyl-[acyl-carrier protein] | intracellular | 1.3.1.9, 2.3.1.86 | EAT1b_2757 | -
R07762 | CO(2) + 3-Oxostearoyl-[acp] + holo-[acyl-carrier protein] <=> carboxyacetyl-[acyl-carrier protein] + palmitoyl-[acyl-carrier protein] | intracellular | 2.3.1.179, 2.3.1.199, 2.3.1.41 | EAT1b_2732 | -
Hexadecanoyl-[acyl-carrier protein:malonyl-CoA C-acyltransferase(decarboxylating, oxoacyl- and enoyl-reducing and thioester-hydrolysing) | H(+) + trans-Hexadec-2-enoyl-[acp] + NADPH <=> NADP(+) + palmitoyl-[acyl-carrier protein] | intracellular | 1.3.1.10, 2.3.1.85 | EAT1b_2757 | -
R07763 | H(+) + 3-Oxostearoyl-[acp] + NADPH <=> 3-Hydroxyoctadecanoyl-[acp] + NADP(+) | intracellular | 1.1.1.100 | EAT1b_0434 or EAT1b_0681 or EAT1b_1301 or EAT1b_2885 | -
R07764 | H2O + (2E)-Octadecenoyl-[acp] <=> 3-Hydroxyoctadecanoyl-[acp] | intracellular | 4.2.1.134 | EAT1b_1292 | -
(3R)-3-Hydroxypalmitoyl-[acyl-carrier-protein]:NADP+ oxidoreductase | H(+) + 3-oxopalmitoyl-[acyl-carrier protein] + NADPH <=> (3R)-3-Hydroxypalmitoyl-[acyl-carrier protein] + NADP(+) | intracellular | 1.1.1.100, 2.3.1.85, 2.3.1.86 | EAT1b_0434 or EAT1b_0681 or EAT1b_1301 or EAT1b_2885 | -
(3R)-3-Hydroxypalmitoyl-[acyl-carrier-protein] hydro-lyase | H2O + trans-Hexadec-2-enoyl-[acp] <=> (3R)-3-Hydroxypalmitoyl-[acyl-carrier protein] | intracellular | 2.3.1.85, 2.3.1.86, 4.2.1.59, 4.2.1.61 | EAT1b_1292 | -
(3R)-3-Hydroxytetradecanoyl-[acyl-carrier-protein]:NADP+ oxidoreductase | H(+) + 3-Oxotetradecanoyl-[acp] + NADPH <=> (3R)-3-Hydroxytetradecanoyl-[acyl-carrier protein] + NADP(+) | intracellular | 1.1.1.100, 2.3.1.85, 2.3.1.86 | EAT1b_0434 or EAT1b_0681 or EAT1b_1301 or EAT1b_2885 | -
(3R)-3-Hydroxypalmitoyl-[acyl-carrier-protein] hydro-lyase | H2O + trans-Tetradec-2-enoyl-[acp] <=> (3R)-3-Hydroxytetradecanoyl-[acyl-carrier protein] | intracellular | 2.3.1.85, 2.3.1.86, 4.2.1.59, 4.2.1.61 | EAT1b_1292 | -
(3R)-3-Hydroxydodecanoyl-[acyl-carrier-protein]:NADP+ oxidoreductase | H(+) + 3-Oxododecanoyl-[acp] + NADPH <=> (R)-3-Hydroxydodecanoyl-[acp] + NADP(+) | intracellular | 1.1.1.100, 2.3.1.85, 2.3.1.86 | EAT1b_0434 or EAT1b_0681 or EAT1b_1301 or EAT1b_2885 | -
(3R)-3-Hydroxybutanoyl-[acyl-carrier-protein] hydro-lyase | H2O + trans-Dodec-2-enoyl-[acp] <=> (R)-3-Hydroxydodecanoyl-[acp] | intracellular | 2.3.1.85, 2.3.1.86, 4.2.1.58, 4.2.1.59, 4.2.1.60, 4.2.1.61 | EAT1b_1292 | -
(3R)-3-Hydroxydecanoyl-[acyl-carrier-protein]:NADP+ oxidoreductase | H(+) + 3-Oxodecanoyl-[acp] + NADPH <=> (3R)-3-Hydroxydecanoyl-[acyl-carrier protein] + NADP(+) | intracellular | 1.1.1.100, 2.3.1.85, 2.3.1.86 | EAT1b_0434 or EAT1b_0681 or EAT1b_1301 or EAT1b_2885 | -
(3R)-3-Hydroxybutanoyl-[acyl-carrier-protein] hydro-lyase | H2O + trans-Dec-2-enoyl-[acp] <=> (3R)-3-Hydroxydecanoyl-[acyl-carrier protein] | intracellular | 2.3.1.85, 2.3.1.86, 4.2.1.58, 4.2.1.59, 4.2.1.60, 4.2.1.61 | EAT1b_1292 | -
(3R)-3-Hydroxyoctanoyl-[acyl-carrier-protein]:NADP+ oxidoreductase | H(+) + 3-Oxooctanoyl-[acp] + NADPH <=> (3R)-3-Hydroxyoctanoyl-[acyl-carrier protein] + NADP(+) | intracellular | 1.1.1.100, 2.3.1.85, 2.3.1.86 | EAT1b_0434 or EAT1b_0681 or EAT1b_1301 or EAT1b_2885 | -
(3R)-3-Hydroxybutanoyl-[acyl-carrier-protein] hydro-lyase | H2O + trans-Oct-2-enoyl-[acp] <=> (3R)-3-Hydroxyoctanoyl-[acyl-carrier protein] | intracellular | 2.3.1.85, 2.3.1.86, 4.2.1.58, 4.2.1.59, 4.2.1.61 | EAT1b_1292 | -
(3R)-3-Hydroxyhexanoyl-[acyl-carrier-protein]:NADP+ oxidoreductase | H(+) + 3-Oxohexanoyl-[acp] + NADPH <=> (R)-3-Hydroxyhexanoyl-[acp] + NADP(+) | intracellular | 1.1.1.100, 2.3.1.85, 2.3.1.86 | EAT1b_0434 or EAT1b_0681 or EAT1b_1301 or EAT1b_2885 | -
(3R)-3-Hydroxybutanoyl-[acyl-carrier-protein] hydro-lyase | H2O + trans-Hex-2-enoyl-[acp] <=> (R)-3-Hydroxyhexanoyl-[acp] | intracellular | 2.3.1.85, 2.3.1.86, 4.2.1.58, 4.2.1.59 | EAT1b_1292 | -
(3R)-3-Hydroxybutanoyl-[acyl-carrier protein]:NADP+ oxidoreductase | H(+) + acetoacetyl-[acyl-carrier protein] + NADPH <=> NADP(+) + (3R)-3-Hydroxybutanoyl-[acyl-carrier protein] | intracellular | 1.1.1.100, 2.3.1.85, 2.3.1.86 | EAT1b_0434 or EAT1b_0681 or EAT1b_1301 or EAT1b_2885 | -
(3R)-3-Hydroxybutanoyl-[acyl-carrier-protein] hydro-lyase | H2O + But-2-enoyl-[acyl-carrier protein] <=> (3R)-3-Hydroxybutanoyl-[acyl-carrier protein] | intracellular | 4.2.1.58, 4.2.1.59 | EAT1b_1292 | -
Tetradecanoyl-[acyl-carrier protein]:malonyl-CoA C-acyltransferase(decarboxylating, oxoacyl- and enoyl-reducing and thioester-hydrolysing) | H(+) + trans-Tetradec-2-enoyl-[acp] + NADPH <=> NADP(+) + myristoyl-[acyl-carrier protein] | intracellular | 1.3.1.10, 2.3.1.85 | EAT1b_2757 | -
Tetradecanoyl-[acyl-carrier protein]:malonyl-[acyl-carrier-protein] C-acyltransferase (decarboxylating) | CO(2) + 3-oxopalmitoyl-[acyl-carrier protein] + holo-[acyl-carrier protein] <=> carboxyacetyl-[acyl-carrier protein] + myristoyl-[acyl-carrier protein] | intracellular | 2.3.1.179, 2.3.1.180, 2.3.1.41, 2.3.1.85, 2.3.1.86 | EAT1b_2732 | -
Acyl-[acyl-carrier-protein]:malonyl-[acyl-carrier-protein] C-acyltransferase (decarboxylating) | acetyl-[acyl-carrier protein] + carboxyacetyl-[acyl-carrier protein] <=> acetoacetyl-[acyl-carrier protein] + CO(2) + holo-[acyl-carrier protein] | intracellular | 2.3.1.179, 2.3.1.180, 2.3.1.41, 2.3.1.85, 2.3.1.86 | EAT1b_2731 or EAT1b_2732 | -
acetyl-CoA:[acyl-carrier-protein] S-acetyltransferase | CoA + acetyl-[acyl-carrier protein] <=> acetyl-CoA(4-) + holo-[acyl-carrier protein] | intracellular | 2.3.1.179, 2.3.1.180, 2.3.1.38, 2.3.1.41, 2.3.1.85, 2.3.1.86 | EAT1b_2731 | -
dodecanoyl-[acyl-carrier-protein]:malonyl-[acyl-carrier-protein] C-acyltransferase (decarboxylating) | CO(2) + 3-Oxotetradecanoyl-[acp] + holo-[acyl-carrier protein] <=> carboxyacetyl-[acyl-carrier protein] + a dodecanoyl-[acp] | intracellular | 2.3.1.179, 2.3.1.180, 2.3.1.41, 2.3.1.85, 2.3.1.86 | EAT1b_2732 | -
Dodecanoyl-[acyl-carrier protein]:malonyl-CoA C-acyltransferase(decarboxylating, oxoacyl- and enoyl-reducing) | H(+) + NADH(2-) + trans-Dodec-2-enoyl-[acp] <=> a dodecanoyl-[acp] + NAD(+) | intracellular | 1.3.1.9, 2.3.1.86 | EAT1b_2757 | -
Dodecanoyl-[acyl-carrier protein]: malonyl-CoA C-acyltransferase(decarboxylating, oxoacyl- and enoyl-reducing and thioester-hydrolysing) | H(+) + trans-Dodec-2-enoyl-[acp] + NADPH <=> NADP(+) + a dodecanoyl-[acp] | intracellular | 1.3.1.10, 2.3.1.85 | EAT1b_2757 | -
Dodecanoyl-[acyl-carrier-protein] hydrolase | H2O + a dodecanoyl-[acp] <=> H(+) + laurate + holo-[acyl-carrier protein] | intracellular | 3.1.2.14, 3.1.2.21 | - | -
Decanoyl-[acyl-carrier protein]:malonyl-[acyl-carrier-protein] C-acyltransferase (decarboxylating) | CO(2) + 3-Oxododecanoyl-[acp] + holo-[acyl-carrier protein] <=> decanoyl-[acyl-carrier protein] + carboxyacetyl-[acyl-carrier protein] | intracellular | 2.3.1.179, 2.3.1.180, 2.3.1.41, 2.3.1.85, 2.3.1.86 | EAT1b_2732 | -
Decanoyl-[acyl-carrier protein]:malonyl-CoA C-acyltransferase(decarboxylating, oxoacyl- and enoyl-reducing) | H(+) + NADH(2-) + trans-Dec-2-enoyl-[acp] <=> decanoyl-[acyl-carrier protein] + NAD(+) | intracellular | 1.3.1.9, 2.3.1.86 | EAT1b_2757 | -
Decanoyl-[acyl-carrier protein]:malonyl-CoA C-acyltransferase(decarboxylating, oxoacyl- and enoyl-reducing and thioester-hydrolysing) | H(+) + trans-Dec-2-enoyl-[acp] + NADPH <=> decanoyl-[acyl-carrier protein] + NADP(+) | intracellular | 1.3.1.10, 2.3.1.85 | EAT1b_2757 | -
Octanoyl-[acyl-carrier protein]:malonyl-CoA C-acyltransferase(decarboxylating, oxoacyl- and enoyl-reducing and thioester-hydrolysing) | H(+) + trans-Oct-2-enoyl-[acp] + NADPH <=> NADP(+) + octanoyl-[acyl-carrier protein] | intracellular | 1.3.1.10, 2.3.1.85 | EAT1b_2757 | -
Hexanoyl-[acyl-carrier protein]:oxoacyl- and enoyl-reducing and thioester-hydrolysing) | H(+) + trans-Hex-2-enoyl-[acp] + NADPH <=> Hexanoyl-[acp] + NADP(+) | intracellular | 1.3.1.10, 2.3.1.85 | EAT1b_2757 | -
hexanoyl-[acyl-carrier protein]:malonyl-[acyl-carrier-protein] C-acyltransferase (decarboxylating) | CO(2) + 3-Oxooctanoyl-[acp] + holo-[acyl-carrier protein] <=> carboxyacetyl-[acyl-carrier protein] + Hexanoyl-[acp] | intracellular | 2.3.1.179, 2.3.1.180, 2.3.1.41, 2.3.1.85, 2.3.1.86 | EAT1b_2732 | -
Hexanoyl-[acyl-carrier protein]:malonyl-CoA C-acyltransferase(decarboxylating, oxoacyl- and enoyl-reducing) | H(+) + NADH(2-) + trans-Hex-2-enoyl-[acp] <=> Hexanoyl-[acp] + NAD(+) | intracellular | 1.3.1.9, 2.3.1.86 | EAT1b_2757 | -
Tetradecanoyl-[acyl-carrier protein]:malonyl-CoA C-acyltransferase(decarboxylating, oxoacyl- and enoyl-reducing) | H(+) + NADH(2-) + trans-Tetradec-2-enoyl-[acp] <=> myristoyl-[acyl-carrier protein] + NAD(+) | intracellular | 1.3.1.9, 2.3.1.86 | EAT1b_2757 | -
Octanoyl-[acyl-carrier protein]:malonyl-CoA C-acyltransferase(decarboxylating, oxoacyl- and enoyl-reducing) | H(+) + NADH(2-) + trans-Oct-2-enoyl-[acp] <=> NAD(+) + octanoyl-[acyl-carrier protein] | intracellular | 1.3.1.9, 2.3.1.86 | EAT1b_2757 | -
Butyryl-[acyl-carrier protein]:malonyl-CoA C-acyltransferase(decarboxylating, oxoacyl- and enoyl-reducing) | H(+) + NADH(2-) + But-2-enoyl-[acyl-carrier protein] <=> Butyryl-[acp] + NAD(+) | intracellular | 1.3.1.9, 2.3.1.86 | EAT1b_2757 | -
butyryl-[acyl-carrier protein]:malonyl-[acyl-carrier-protein] C-acyltransferase (decarboxylating) | CO(2) + 3-Oxohexanoyl-[acp] + holo-[acyl-carrier protein] <=> carboxyacetyl-[acyl-carrier protein] + Butyryl-[acp] | intracellular | 2.3.1.179, 2.3.1.180, 2.3.1.41, 2.3.1.85, 2.3.1.86 | EAT1b_2732 | -
Butyryl-[acyl-carrier protein]:malonyl-CoA C-acyltransferase(decarboxylating, oxoacyl- and enoyl-reducing and thioester-hydrolysing) | H(+) + But-2-enoyl-[acyl-carrier protein] + NADPH <=> Butyryl-[acp] + NADP(+) | intracellular | 1.3.1.10 | EAT1b_2757 | -
Octanoyl-[acyl-carrier protein]:malonyl-[acyl-carrier-protein] C-acyltransferase (decarboxylating) | CO(2) + 3-Oxodecanoyl-[acp] + holo-[acyl-carrier protein] <=> carboxyacetyl-[acyl-carrier protein] + octanoyl-[acyl-carrier protein] | intracellular | 2.3.1.179, 2.3.1.180, 2.3.1.41, 2.3.1.85, 2.3.1.86 | EAT1b_2732 | -
Malonyl-CoA:[acyl-carrier-protein] S-malonyltransferase | CoA + carboxyacetyl-[acyl-carrier protein] <=> malonyl-CoA(5-) + holo-[acyl-carrier protein] | intracellular | 2.3.1.0, 2.3.1.39, 2.3.1.85, 2.3.1.86 | EAT1b_2884 | -
Acetyl-CoA:carbon-dioxide ligase (ADP-forming) | H(+) + malonyl-CoA(5-) + ADP + phosphate <=> acetyl-CoA(4-) + ATP + bicarbonate | intracellular | 6.4.1.2 | EAT1b_0524 or EAT1b_0525 or EAT1b_0671 or EAT1b_0672 | -
Palmitate:CoA ligase (AMP-forming) | diphosphate(3-) + AMP + palmitoyl-CoA <=> palmitate + CoA + ATP | intracellular | 6.2.1.12, 6.2.1.3 | EAT1b_2469 or EAT1b_2611 or MetaCyc_GI4R_2565_MONOMER | -